Biotin biosynthesis II

Organism: Oryza brachyantha
Source: Plant Reactome R-OBR-1119610; GO: biotin biosynthetic process (GO:0009102)

Inferred computationally, by protein orthology, from the curated rice pathway; names of forms and residue numbers follow that pathway's proteins.

Part of: Cofactor biosyntheses

Steps in order:

Reaction 1: 8-amino-7-oxononanoate synthase
Reaction: pimeloyl-CoA + L-Ala → 7-keto-8-aminopelargonate + CO2 + CoA-SH
Compartment: cytosol
Catalyst: 8-amino-7-oxononanoate synthase, 8-amino-7-oxononanoate synthase activity (EC 2.3.1.47)
Where:
  L-Ala = L-alanine zwitterion
  7-keto-8-aminopelargonate = 8-amino-7-oxononanoic acid
  CoA-SH = coenzyme A(4-)
  8-amino-7-oxononanoate synthase = any of OB02G43280, LOC102707764, LOC102720746, LOC102715627, LOC102715353, OB01G51700
Leads to: step 2

Reaction 2: adenosylmethionine--8-amino-7-oxononanoate aminotransferase
Reaction: 7-keto-8-aminopelargonate + AdoMet → S-adenosyl-4-methylthio-2-oxobutanoate + 7,8-diaminopelargonate
Compartment: cytosol
Catalyst: adenosylmethionine--8-amino-7-oxononanoate transaminase, S-adenosyl-L-methionine:8-amino-7-oxononanoate transaminase activity (EC 2.6.1.62)
Where:
  AdoMet = S-adenosyl-L-methionine zwitterion
  S-adenosyl-4-methylthio-2-oxobutanoate = S-adenosyl-4-methylthio-2-oxobutanoic acid
  7,8-diaminopelargonate = 7,8-diaminononanoic acid
  adenosylmethionine--8-amino-7-oxononanoate transaminase = any of LOC102702310, OB05G27650, OB03G26390, LOC102716303, OB08G17220

Reaction 3: biotin synthase
Reaction: a sulfurated sulfur donor + a sulfur donor + dethiobiotin → an unsulfurated sulfur acceptor + 9-mercaptodethiobiotin
Compartment: cytosol
Catalyst: LOC102707423, biotin synthase activity (EC 2.8.1.6)
Leads to: step 4

Reaction 4: biotin synthase
Reaction: 9-mercaptodethiobiotin → Btn
Compartment: cytosol
Catalyst: LOC102707423, biotin synthase activity (EC 2.8.1.6)
Where:
  Btn = biotin

Participating genes (12): LOC102702310, LOC102707423, LOC102707764, LOC102715353, LOC102715627, LOC102716303, LOC102720746, OB01G51700, OB02G43280, OB03G26390, OB05G27650, OB08G17220